L-valine biosynthesis in Microbacterium rhizomatis

Class: Amino-acid biosynthesis. Proteins placed by automatic annotation (unreviewed entries).

Sub-pathway: L-valine from pyruvate
Step 1 of 4: acetolactate synthase (EC 2.2.1.6). Genes: F6B43_03010 (A0A5J5J694), ilvN (F6B43_03005, A0A5J5J782)
  2 pyruvate + H(+) = (2S)-2-acetolactate + CO2 [RHEA:25249]
Step 2 of 4: ketol-acid reductoisomerase (NADP(+)) (EC 1.1.1.86); ketol-acid reductoisomerase [NAD(P)(+)] (EC 1.1.1.383). Genes: ilvC (F6B43_03000, A0A5J5J3S0)
  (2R)-2,3-dihydroxy-3-methylbutanoate + NADP(+) = (2S)-2-acetolactate + NADPH + H(+) [RHEA:22068]
  (2R,3R)-2,3-dihydroxy-3-methylpentanoate + NADP(+) = (S)-2-ethyl-2-hydroxy-3-oxobutanoate + NADPH + H(+) [RHEA:13493]
Step 3 of 4: dihydroxy-acid dehydratase (EC 4.2.1.9). Genes: ilvD (F6B43_03015, A0A5J5J6P6)
  (2R,3R)-2,3-dihydroxy-3-methylpentanoate = (S)-3-methyl-2-oxopentanoate + H2O [RHEA:27694]
  (2R)-2,3-dihydroxy-3-methylbutanoate = 3-methyl-2-oxobutanoate + H2O [RHEA:24809]
Step 4 of 4: branched-chain-amino-acid transaminase (EC 2.6.1.42). Genes: F6B43_02955 (A0A5J5J682)
  L-valine + 2-oxoglutarate = 3-methyl-2-oxobutanoate + L-glutamate [RHEA:24813]
  L-leucine + 2-oxoglutarate = 4-methyl-2-oxopentanoate + L-glutamate [RHEA:18321]
  L-isoleucine + 2-oxoglutarate = (S)-3-methyl-2-oxopentanoate + L-glutamate [RHEA:24801]
